MapMan bin: Protein biosynthesis > organelle machinery > plastidial ribosome > large ribosomal subunit proteome > component psRPL33
Species: Setaria italica
Database: MapMan bin assignment (PLAZA 5.0)
Identifier: 17.7.2.1.28
Parent bin: Protein biosynthesis > organelle machinery > plastidial ribosome > large ribosomal subunit proteome

Genes assigned to this bin (1):
- Seita.J013600
